Organism: Anhinga rufa. Proteins placed by automatic annotation (unreviewed entries).

Member: long-chain-acyl-CoA dehydrogenase (EC 1.3.8.8). Genes: Acadl (ANHRUF_R00199, A0A7L3GKA2)
  hexanoyl-CoA + oxidized [electron-transfer flavoprotein] + H(+) = (2E)-hexenoyl-CoA + reduced [electron-transfer flavoprotein] [RHEA:43464]
  oxidized [electron-transfer flavoprotein] + hexadecanoyl-CoA + H(+) = (2E)-hexadecenoyl-CoA + reduced [electron-transfer flavoprotein] [RHEA:43448]
  tetradecanoyl-CoA + oxidized [electron-transfer flavoprotein] + H(+) = (2E)-tetradecenoyl-CoA + reduced [electron-transfer flavoprotein] [RHEA:47316]
  dodecanoyl-CoA + oxidized [electron-transfer flavoprotein] + H(+) = (2E)-dodecenoyl-CoA + reduced [electron-transfer flavoprotein] [RHEA:47296]
  decanoyl-CoA + oxidized [electron-transfer flavoprotein] + H(+) = (2E)-decenoyl-CoA + reduced [electron-transfer flavoprotein] [RHEA:48176]
  octanoyl-CoA + oxidized [electron-transfer flavoprotein] + H(+) = (2E)-octenoyl-CoA + reduced [electron-transfer flavoprotein] [RHEA:48180]
  a long-chain 2,3-saturated fatty acyl-CoA + oxidized [electron-transfer flavoprotein] + H(+) = a long-chain (2E)-enoyl-CoA + reduced [electron-transfer flavoprotein] [RHEA:17721]
  oxidized [electron-transfer flavoprotein] + (9Z)-octadecenoyl-CoA + H(+) = (2E,9Z)-octadecadienoyl-CoA + reduced [electron-transfer flavoprotein] [RHEA:47300]
  eicosanoyl-CoA + oxidized [electron-transfer flavoprotein] + H(+) = (2E)-eicosenoyl-CoA + reduced [electron-transfer flavoprotein] [RHEA:47236]
  octadecanoyl-CoA + oxidized [electron-transfer flavoprotein] + H(+) = (2E)-octadecenoyl-CoA + reduced [electron-transfer flavoprotein] [RHEA:47240]
  (5Z)-tetradecenoyl-CoA + oxidized [electron-transfer flavoprotein] + H(+) = (2E,5Z)-tetradecadienoyl-CoA + reduced [electron-transfer flavoprotein] [RHEA:47448]
  docosanoyl-CoA + oxidized [electron-transfer flavoprotein] + H(+) = (2E)-docosenoyl-CoA + reduced [electron-transfer flavoprotein] [RHEA:47228]
  tetracosanoyl-CoA + oxidized [electron-transfer flavoprotein] + H(+) = (2E)-tetracosenoyl-CoA + reduced [electron-transfer flavoprotein] [RHEA:47232]

Pathway: mitochondrial fatty acid beta-oxidation (lipid metabolism) in Anhinga rufa.
